A KEGG organism pathway
Organism: Pistacia vera (pistachio) (Eukaryotes > Plants > Eudicots > Sumac family)
Projected from a reference pathway through KEGG orthologs, so not all of it need apply to this organism.

Reactions:
* L-Aspartate => 4-Phospho-L-aspartate. ATP + L-Aspartate <=> ADP + 4-Phospho-L-aspartate (R00480, EC 2.7.2.4). Catalysed by aspartate kinase: 116113811, 116118913; bifunctional aspartokinase / homoserine dehydrogenase 1: 116106183.
* Sulfate => Adenylyl sulfate. ATP + Sulfate <=> Diphosphate + Adenylyl sulfate (R00529, EC 2.7.7.4). Catalysed by 3'-phosphoadenosine 5'-phosphosulfate synthase: 116128448, 116141525.
* Pyruvate + L-Aspartate 4-semialdehyde => (2S,4S)-4-Hydroxy-2,3,4,5-tetrahydrodipicolinate. L-Aspartate 4-semialdehyde + Pyruvate <=> (2S,4S)-4-Hydroxy-2,3,4,5-tetrahydrodipicolinate + H2O (R10147, EC 4.3.3.7). Catalysed by 4-hydroxy-tetrahydrodipicolinate synthase: 116127401.
* (2S,4S)-4-Hydroxy-2,3,4,5-tetrahydrodipicolinate => 2,3,4,5-Tetrahydrodipicolinate. 2,3,4,5-Tetrahydrodipicolinate + NAD+ + H2O <=> (2S,4S)-4-Hydroxy-2,3,4,5-tetrahydrodipicolinate + NADH + H+ (R04198, EC 1.17.1.8). Catalysed by 4-hydroxy-tetrahydrodipicolinate reductase: 116129125.
* (2S,4S)-4-Hydroxy-2,3,4,5-tetrahydrodipicolinate => 2,3,4,5-Tetrahydrodipicolinate. 2,3,4,5-Tetrahydrodipicolinate + NADP+ + H2O <=> (2S,4S)-4-Hydroxy-2,3,4,5-tetrahydrodipicolinate + NADPH + H+ (R04199, EC 1.17.1.8). Catalysed by 4-hydroxy-tetrahydrodipicolinate reductase: 116129125.

Other genes on the map:
* 116133494: LOW QUALITY PROTEIN: uncharacterized protein LOC116133494 [K00133; EC 1.2.1.11]

This pathway is Monobactam biosynthesis - Pistacia vera (pistachio).
KEGG pathway pvy00261
Class: Metabolism > Biosynthesis of other secondary metabolites
